Pathway: Pyrimidine metabolism - Capnocytophaga canimorsus
KEGG pathway ccm00240
Organism: Capnocytophaga canimorsus (Prokaryotes > Bacteria > Bacteroidota > Capnocytophaga)
Projected from a reference pathway through KEGG orthologs, so not all of it need apply to this organism.
Class: Metabolism > Nucleotide metabolism

[Pyrimidine ribonucleotide biosynthesis, UMP => UDP/UTP,CDP/CTP (module M00052, complete in this genome)]
1) UMP <=> UDP. ATP + UMP <=> ADP + UDP (R00158, EC 2.7.4.22). Catalysed by uridylate kinase: Ccan_05500.
2) UDP <=> UTP. ATP + UDP <=> ADP + UTP (R00156, EC 2.7.4.6). Catalysed by nucleoside-diphosphate kinase: Ccan_04170.
3) UTP => CTP. ATP + UTP + Ammonia <=> ADP + Orthophosphate + CTP (R00571, EC 6.3.4.2). Catalysed by CTP synthase: Ccan_11480. Alternatively: ATP + UTP + L-Glutamine + H2O <=> ADP + Orthophosphate + CTP + L-Glutamate (R00573, EC 6.3.4.2). Catalysed by CTP synthase: Ccan_11480.
4) CTP <=> CDP. ATP + CDP <=> ADP + CTP (R00570, EC 2.7.4.6). Catalysed by nucleoside-diphosphate kinase: Ccan_04170.

[Deoxyribonucleotide biosynthesis, ADP/GDP/CDP/UDP => dATP/dGTP/dCTP/dUTP (module M00053, complete in this genome)]
1) ADP => dADP. dADP + Thioredoxin disulfide + H2O <=> Thioredoxin + ADP (R02017, EC 1.17.4.1). Catalysed by ribonucleoside-diphosphate reductase alpha chain: Ccan_11490; ribonucleoside-diphosphate reductase beta chain: Ccan_11500.
2) dADP => dATP. ATP + dADP <=> ADP + dATP (R01137, EC 2.7.4.6). Catalysed by nucleoside-diphosphate kinase: Ccan_04170.
3) New starting compound: GDP => dGDP. dGDP + Thioredoxin disulfide + H2O <=> GDP + Thioredoxin (R02019, EC 1.17.4.1). Catalysed by ribonucleoside-diphosphate reductase alpha chain: Ccan_11490; ribonucleoside-diphosphate reductase beta chain: Ccan_11500.
4) dGDP => dGTP. ATP + dGDP <=> ADP + dGTP (R01857, EC 2.7.4.6). Catalysed by nucleoside-diphosphate kinase: Ccan_04170.
5) New starting compound: CDP => dCDP. dCDP + Thioredoxin disulfide + H2O <=> Thioredoxin + CDP (R02024, EC 1.17.4.1). Catalysed by ribonucleoside-diphosphate reductase alpha chain: Ccan_11490; ribonucleoside-diphosphate reductase beta chain: Ccan_11500.
6) dCDP <=> dCTP. ATP + dCDP <=> ADP + dCTP (R02326, EC 2.7.4.6). Catalysed by nucleoside-diphosphate kinase: Ccan_04170.
7) New starting compound: UDP => dUDP. dUDP + Thioredoxin disulfide + H2O <=> Thioredoxin + UDP (R02018, EC 1.17.4.1). Catalysed by ribonucleoside-diphosphate reductase alpha chain: Ccan_11490; ribonucleoside-diphosphate reductase beta chain: Ccan_11500.
8) dUDP <=> dUTP. ATP + dUDP <=> ADP + dUTP (R02331, EC 2.7.4.6). Catalysed by nucleoside-diphosphate kinase: Ccan_04170.

[De novo pyrimidine biosynthesis, glutamine (+ PRPP) => UMP (module M00051, partly present)]
1) L-Glutamine => Carbamoyl phosphate. 2 ATP + L-Glutamine + HCO3- + H2O <=> 2 ADP + Orthophosphate + L-Glutamate + Carbamoyl phosphate (R00575, EC 6.3.5.5). Catalysed by carbamoyl-phosphate synthase large subunit: Ccan_06250; carbamoyl-phosphate synthase small subunit: Ccan_04690.
2) Carbamoyl phosphate => N-Carbamoyl-L-aspartate. Carbamoyl phosphate + L-Aspartate <=> Orthophosphate + N-Carbamoyl-L-aspartate (R01397, EC 2.1.3.2). Catalysed by aspartate carbamoyltransferase catalytic subunit: Ccan_14860.
3) N-Carbamoyl-L-aspartate <=> (S)-Dihydroorotate. (S)-Dihydroorotate + H2O <=> N-Carbamoyl-L-aspartate (R01993, EC 3.5.2.3). Catalysed by dihydroorotase: Ccan_10340, Ccan_03130.
4) (S)-Dihydroorotate <=> Orotate. (S)-Dihydroorotate + Quinone <=> Orotate + Hydroquinone (R01868, EC 1.3.5.2). Catalysed by dihydroorotate dehydrogenase: Ccan_07000.
5) Orotate + 5-Phospho-alpha-D-ribose 1-diphosphate <=> Orotidine 5'-phosphate. Orotidine 5'-phosphate + Diphosphate <=> Orotate + 5-Phospho-alpha-D-ribose 1-diphosphate (R01870, EC 2.4.2.10). Catalysed by orotate phosphoribosyltransferase: Ccan_14940.
6) Orotidine 5'-phosphate => UMP. Orotidine 5'-phosphate <=> UMP + CO2 (R00965, EC 4.1.1.23). Catalysed by orotidine-5'-phosphate decarboxylase: Ccan_08430.

[Pyrimidine deoxyribonucleotide biosynthesis, UDP => dTTP (module M00938, partly present)]
1) UDP => dUDP. Reaction R02018 (Ccan_11490, Ccan_11500), as in step 7 of module M00053.
2) dUDP <=> dUTP. Reaction R02331 (Ccan_04170), as in step 8 of module M00053.
3) dUTP => dUMP. dUTP + H2O <=> dUMP + Diphosphate (R02100, EC 3.6.1.23). Catalysed by dUTP diphosphatase: Ccan_17020.
4) dUMP => dTMP. dUMP + 5,10-Methylenetetrahydrofolate <=> Dihydrofolate + dTMP (R02101, EC 2.1.1.45). Catalysed by thymidylate synthase: Ccan_02200.
5) dTMP => dTDP. Reaction R02094. No gene is listed for this step.
6) dTDP <=> dTTP. ATP + dTDP <=> ADP + dTTP (R02093, EC 2.7.4.6). Catalysed by nucleoside-diphosphate kinase: Ccan_04170.

[Further reactions]
* Uracil => UMP. UMP + Diphosphate <=> Uracil + 5-Phospho-alpha-D-ribose 1-diphosphate (R00966, EC 2.4.2.9). Catalysed by uracil phosphoribosyltransferase: Ccan_21960; pyrimidine operon attenuation protein / uracil phosphoribosyltransferase: Ccan_09680, Ccan_14870.
* UMP => Uridine. UMP + H2O <=> Uridine + Orthophosphate (R00963, EC 3.1.3.5). Catalysed by 5'-nucleotidase: Ccan_10790; 5'/3'-nucleotidase: Ccan_11810.
* Uridine => UMP. ATP + Uridine <=> ADP + UMP (R00964, EC 2.7.1.48). Catalysed by uridine kinase: Ccan_09630.
* Uridine => UMP. UTP + Uridine <=> UDP + UMP (R00967). Catalysed by uridine kinase: Ccan_09630.
* Uridine => UMP. GTP + Uridine <=> GDP + UMP (R00968, EC 2.7.1.48). Catalysed by uridine kinase: Ccan_09630.
* Uridine => UMP. ITP + Uridine <=> IDP + UMP (R00970). Catalysed by uridine kinase: Ccan_09630.
* Uridine <=> Uracil. Uridine + Orthophosphate <=> Uracil + alpha-D-Ribose 1-phosphate (R01876, EC 2.4.2.3). Catalysed by uridine phosphorylase: Ccan_19670.
* Uridine => UMP. dGTP + Uridine <=> dGDP + UMP (R01880). Catalysed by uridine kinase: Ccan_09630.
* Uridine => UMP. dTTP + Uridine <=> dTDP + UMP (R02097). Catalysed by uridine kinase: Ccan_09630.
* Uridine => UMP. dCTP + Uridine <=> dCDP + UMP (R02327). Catalysed by uridine kinase: Ccan_09630.
* Uridine => UMP. dUTP + Uridine <=> dUDP + UMP (R02332). Catalysed by uridine kinase: Ccan_09630.
* dUMP => Deoxyuridine. dUMP + H2O <=> Deoxyuridine + Orthophosphate (R02102, EC 3.1.3.5). Catalysed by 5'-nucleotidase: Ccan_10790; 5'/3'-nucleotidase: Ccan_11810.
* Deoxyuridine => dUMP. ATP + Deoxyuridine <=> ADP + dUMP (R02099, EC 2.7.1.21). Catalysed by thymidine kinase: Ccan_20530.
* Deoxyuridine <=> Uracil. Deoxyuridine + Orthophosphate <=> Uracil + 2-Deoxy-D-ribose 1-phosphate (R02484, EC 2.4.2.3). Catalysed by uridine phosphorylase: Ccan_19670.
* dTMP => Thymidine. dTMP + H2O <=> Thymidine + Orthophosphate (R01569, EC 3.1.3.5). Catalysed by 5'-nucleotidase: Ccan_10790; 5'/3'-nucleotidase: Ccan_11810.
* Thymidine => dTMP. ATP + Thymidine <=> ADP + dTMP (R01567, EC 2.7.1.21). Catalysed by thymidine kinase: Ccan_20530.
* dTTP => dTMP. dTTP + H2O <=> dTMP + Diphosphate (R11323, EC 3.6.1.-). Catalysed by nucleoside triphosphate pyrophosphatase: Ccan_14690.
* UTP => UMP. UTP + H2O <=> UMP + Diphosphate (R00662, EC 3.6.1.-). Catalysed by nucleoside triphosphate pyrophosphatase: Ccan_14690.
* UTP => dUTP. UTP + Formate <=> dUTP + CO2 + H2O (R11635, EC 1.1.98.6). Catalysed by ribonucleoside-triphosphate reductase (formate): Ccan_16800.
* CTP => CMP. CTP + H2O <=> CMP + Diphosphate (R00515, EC 3.6.1.-). Catalysed by nucleoside triphosphate pyrophosphatase: Ccan_14690.
* Cytidine => CMP. ATP + Cytidine <=> ADP + CMP (R00513, EC 2.7.1.48). Catalysed by uridine kinase: Ccan_09630.
* CMP => Cytidine. CMP + H2O <=> Cytidine + Orthophosphate (R00511, EC 3.1.3.5). Catalysed by 5'-nucleotidase: Ccan_10790; 5'/3'-nucleotidase: Ccan_11810.
* Cytidine => CMP. UTP + Cytidine <=> UDP + CMP (R00516). Catalysed by uridine kinase: Ccan_09630.
* CMP <=> CDP. ATP + CMP <=> ADP + CDP (R00512, EC 2.7.4.25). Catalysed by CMP/dCMP kinase: Ccan_05560.
* dCMP => dUMP. dCMP + H2O <=> dUMP + Ammonia (R01663, EC 3.5.4.12). Catalysed by dCMP deaminase: Ccan_15560.
* dCMP => Deoxycytidine. dCMP + H2O <=> Deoxycytidine + Orthophosphate (R01664, EC 3.1.3.5). Catalysed by 5'-nucleotidase: Ccan_10790; 5'/3'-nucleotidase: Ccan_11810.
* Deoxycytidine => dCMP. ATP + Deoxycytidine <=> ADP + dCMP (R01666, EC 2.7.1.74). Catalysed by deoxyadenosine/deoxycytidine kinase: Ccan_15510.
* dCMP <=> dCDP. ATP + dCMP <=> ADP + dCDP (R01665, EC 2.7.4.25). Catalysed by CMP/dCMP kinase: Ccan_05560.
* 2'-Deoxy-5-hydroxymethylcytidine-5'-diphosphate => 2'-Deoxy-5-hydroxymethylcytidine-5'-triphosphate. 2'-Deoxy-5-hydroxymethylcytidine-5'-diphosphate + ATP <=> 2'-Deoxy-5-hydroxymethylcytidine-5'-triphosphate + ADP (R00139, EC 2.7.4.6). Catalysed by nucleoside-diphosphate kinase: Ccan_04170.
* Deoxycytidine => Deoxyuridine. Deoxycytidine + H2O <=> Deoxyuridine + Ammonia (R02485, EC 3.5.4.5). Catalysed by cytidine deaminase: Ccan_17660.
* Cytidine => CMP. GTP + Cytidine <=> GDP + CMP (R00517, EC 2.7.1.48). Catalysed by uridine kinase: Ccan_09630.
* Cytidine => CMP. dATP + Cytidine <=> dADP + CMP (R01548). Catalysed by uridine kinase: Ccan_09630.
* Cytidine => Uridine. Cytidine + H2O <=> Uridine + Ammonia (R01878, EC 3.5.4.5). Catalysed by cytidine deaminase: Ccan_17660.
* Cytidine => CMP. dGTP + Cytidine <=> dGDP + CMP (R02091). Catalysed by uridine kinase: Ccan_09630.
* Cytidine => CMP. dCTP + Cytidine <=> dCDP + CMP (R02371). Catalysed by uridine kinase: Ccan_09630.
* Cytidine => CMP. dUTP + Cytidine <=> dUDP + CMP (R02372). Catalysed by uridine kinase: Ccan_09630.
* CTP => dCTP. CTP + Formate <=> dCTP + CO2 + H2O (R11636, EC 1.1.98.6). Catalysed by ribonucleoside-triphosphate reductase (formate): Ccan_16800.
* 3'-UMP => Uridine. 3'-UMP + H2O <=> Uridine + Orthophosphate (R01877, EC 3.1.3.6). Catalysed by 5'/3'-nucleotidase: Ccan_11810.
* 3'-CMP => Cytidine. 3'-CMP + H2O <=> Cytidine + Orthophosphate (R02370, EC 3.1.3.6). Catalysed by 5'/3'-nucleotidase: Ccan_11810.

[Modules complete in this genome]
* Pyrimidine ribonucleotide biosynthesis, UMP => UDP/UTP,CDP/CTP (M00052)
* Deoxyribonucleotide biosynthesis, ADP/GDP/CDP/UDP => dATP/dGTP/dCTP/dUTP (M00053)
